triacylglycerol degradation

Organism: Ostreococcus lucimarinus
Source: OlucimarinusCyc enzyme list, placed on PMN pathways by enzyme name (computationally predicted pathway/genome database)

Identifier: LIPAS-PWY
Synonyms: triacylglyceride degradation; triacylglycerol hydrolysis; lipolysis
Pathway class: Fatty Acid and Lipid Degradation
Linked pathways: a 1-monoglyceride -> monoacylglycerol metabolism; a triglyceride -> diacylglycerol and triacylglycerol biosynthesis
Evidence in the reference record: computational

Summary (from the reference record of this pathway):
Triacylglycerol (TAG) degradation is critical to many plants for which lipids rather than carbohydrates are the major seed storage reserves. The breakdown of the seed storage lipid provides carbon skeletons and energy that can drive postgerminative plant growth before the plant root system and photosynthetic capacity are fully established. TAG degradation occurs in the seed oil body where TAG is deposited and stored. The liberated free fatty acids are transported to glyoxysomes where they are converted to acetyl-CoAs via the beta oxidation pathway (fatty acid β-oxidation II (peroxisome)). The acetyl-CoAs are eventually converted to carbohydrates via glyoxylate cycle (superpathway of glyoxylate cycle and fatty acid degradation). It is generally thought that the hydrolytic attack of TAG primarily occurs at the sn-1 or sn-3 positions but not the sn-2 position. Sn-2 monoacylglycerols are naturally racemized to sn-1 monoacylglycerols to be completely hydrolyzed by monoacylglycerol lipases (pg255 in). Despite the importance of the pathway for plants, there is still not much known about the plant enzymes and genes of the pathway, especially di- and mono-acylglycerol lipases. To date, only an Arabidopsis triacylglycerol lipase has been biochemically and genetically proven to play a role in the breakdown of seed storage TAG during seed germination.

Reactions in order:
1. a triacyl-sn-glycerol + H2O => a 1,2-diacyl-sn-glycerol + a fatty acid + H+ (EC 3.1.1.34, 3.1.1.3; TRIACYLGLYCEROL-LIPASE-RXN)
   enzyme: TGL1, encoded by EUGENE.1400010353, EUGENE.0100010666, EUGENE.0100010306, GWEUK.16.93.1, OST_09_005_028, E_GWEUK.6.147.1, OST_06_014_078, EUGENE.0500010412
2. a 1,2-diacyl-sn-glycerol + H2O => a 2-acylglycerol + a fatty acid + H+ (EC 3.1.1.116, 3.1.1.79, 3.1.1.34; RXN-1602)
   no enzyme is linked to this step in the database
3. a 2-acylglycerol + H2O => glycerol + a fatty acid + H+ (EC 3.1.1.23, 3.1.1.79; RXN-7952)
   enzyme: 2-monoacylglycerol acylhydrolase, encoded by GWEUK.16.181.1, E_GWEUK.9.178.1, GWEUK.6.484.1, EUGENE.0500010290

Genes (12): EUGENE.1400010353, EUGENE.0100010666, EUGENE.0100010306, GWEUK.16.93.1, OST_09_005_028, E_GWEUK.6.147.1, OST_06_014_078, EUGENE.0500010412, GWEUK.16.181.1, E_GWEUK.9.178.1, GWEUK.6.484.1, EUGENE.0500010290
